Protein export - Polynucleobacter corsicus
KEGG pathway pcos03060
Organism: Polynucleobacter corsicus (Prokaryotes > Bacteria > Betaproteobacteria > Polynucleobacter)
Projected from a reference pathway through KEGG orthologs, so not all of it need apply to this organism.
Class: Genetic Information Processing > Folding, sorting and degradation

Genes
* secY (C2747_00395): preprotein translocase subunit SecY [K03076]
* secE (C2747_00230): preprotein translocase subunit SecE [K03073]
* secG (C2747_04155): preprotein translocase subunit SecG [K03075]
* secD (C2747_09030): protein translocase subunit SecD [K03072]
* secF (C2747_09035): protein translocase subunit SecF [K03074]
* yajC (C2747_09025): preprotein translocase subunit YajC [K03210]
* yidC (C2747_10485): membrane protein insertase YidC [K03217]
* secA (C2747_00945): preprotein translocase subunit SecA [K03070; EC 7.4.2.8]
* secB (C2747_09735): protein-export chaperone SecB [K03071]
* ffh (C2747_01065): signal recognition particle protein [K03106; EC 3.6.5.4]
* ffs (C2747_06240): signal recognition particle sRNA small type [K01983]
* ftsY (C2747_09650): signal recognition particle-docking protein FtsY [K03110]
* tatA (C2747_00630): Sec-independent protein translocase subunit TatA [K03116]
* tatB (C2747_00635): Sec-independent protein translocase subunit TatB [K03117]
* tatC (C2747_00640): twin-arginine translocase subunit TatC [K03118]
* lepB (C2747_07715): signal peptidase I [K03100; EC 3.4.21.89]
* C2747_08795: lipoprotein signal peptidase [K03101; EC 3.4.23.36]
